Organism: Zea mays Ky21
Source: MaizeGDB_E2P2_Ky21 E2P2 pathway table (computationally predicted pathway/genome database)

Steps:
1. pyruvate + L-glutamate <=> L-alanine + 2-oxoglutarate (EC 2.6.1.2)
   enzyme: alanine transaminase, encoded by Zm00031ab029150, Zm00031ab050280, Zm00031ab113290, Zm00031ab122220, Zm00031ab165060, Zm00031ab232910, Zm00031ab232920, Zm00031ab326950, Zm00031ab340970, Zm00031ab346740
   follows step 3
2. L-alanine => L-alanine [out]
   no enzyme is linked to this step in the database
3. 2-oxoglutarate + L-alanine <=> L-glutamate + pyruvate (EC 2.6.1.2)
   enzyme: alanine transaminase, encoded by Zm00031ab029150, Zm00031ab050280, Zm00031ab113290, Zm00031ab122220, Zm00031ab165060, Zm00031ab232910, Zm00031ab232920, Zm00031ab326950, Zm00031ab340970, Zm00031ab346740
   follows step 1
4. pyruvate + phosphate + ATP <=> H+ + phosphoenolpyruvate + AMP + diphosphate (EC 2.7.9.1)
   enzyme: pyruvate, phosphate dikinase, encoded by Zm00031ab298930, Zm00031ab298940, Zm00031ab364010
5. phosphoenolpyruvate => phosphoenolpyruvate [out]
   no enzyme is linked to this step in the database
6. phosphoenolpyruvate + hydrogen carbonate => phosphate + oxaloacetate (EC 4.1.1.31)
   enzyme: phosphoenolpyruvate carboxylase, encoded by Zm00031ab130900, Zm00031ab212670, Zm00031ab248690, Zm00031ab322260, Zm00031ab385270, Zm00031ab398660, Zm00031ab436910, Zm00031ab446490
   follows step 4
7. oxaloacetate + L-glutamate <=> L-aspartate + 2-oxoglutarate (EC 2.6.1.1)
   enzyme: aspartate transaminase, encoded by Zm00031ab100420, Zm00031ab151700, Zm00031ab157860, Zm00031ab248900, Zm00031ab268680, Zm00031ab362800, Zm00031ab424370
   follows step 9
8. L-aspartate => L-aspartate [out]
   no enzyme is linked to this step in the database
9. L-aspartate + 2-oxoglutarate <=> L-glutamate + oxaloacetate (EC 2.6.1.1)
   enzyme: aspartate transaminase, encoded by Zm00031ab100420, Zm00031ab151700, Zm00031ab157860, Zm00031ab248900, Zm00031ab268680, Zm00031ab362800, Zm00031ab424370
   follows step 7
10. H+ + NADPH + oxaloacetate <=> (S)-malate + NADP+ (EC 1.1.1.82)
   enzyme: malate dehydrogenase (NADP(+)), encoded by Zm00031ab040470
   follows step 6
11. (S)-malate => (S)-malate [out]
   no enzyme is linked to this step in the database
12. (S)-malate + NADP+ => pyruvate + CO2 + NADPH (EC 1.1.1.40)
   enzyme: malate dehydrogenase (oxaloacetate-decarboxylating) (NADP(+)), encoded by Zm00031ab000700, Zm00031ab010990, Zm00031ab040470, Zm00031ab070300, Zm00031ab093090, Zm00031ab120030, Zm00031ab125510, Zm00031ab142040, Zm00031ab154460, Zm00031ab160210, Zm00031ab175160, Zm00031ab231290, Zm00031ab287450, Zm00031ab294660, Zm00031ab297020, Zm00031ab297030, Zm00031ab364230, Zm00031ab385800
   follows step 10
13. oxaloacetate + ATP <=> CO2 + phosphoenolpyruvate + ADP (EC 4.1.1.49)
   enzyme: phosphoenolpyruvate carboxykinase (ATP), encoded by Zm00031ab011470, Zm00031ab209340, Zm00031ab269160, Zm00031ab414260, Zm00031ab447560
   follows step 9, 6
14. CO2 + H2O <=> hydrogen carbonate + H+ (EC 4.2.1.1)
   enzyme: carbonic anhydrase, encoded by Zm00031ab039450, Zm00031ab039460, Zm00031ab086650, Zm00031ab096640, Zm00031ab104380, Zm00031ab105020, Zm00031ab164650, Zm00031ab164670, Zm00031ab182950, Zm00031ab204780, Zm00031ab328530, Zm00031ab403820
   follows step 12

Genes (63): Zm00031ab029150, Zm00031ab050280, Zm00031ab113290, Zm00031ab122220, Zm00031ab165060, Zm00031ab232910, Zm00031ab232920, Zm00031ab326950, Zm00031ab340970, Zm00031ab346740, Zm00031ab298930, Zm00031ab298940, Zm00031ab364010, Zm00031ab130900, Zm00031ab212670, Zm00031ab248690, Zm00031ab322260, Zm00031ab385270, Zm00031ab398660, Zm00031ab436910, Zm00031ab446490, Zm00031ab100420, Zm00031ab151700, Zm00031ab157860, Zm00031ab248900, Zm00031ab268680, Zm00031ab362800, Zm00031ab424370, Zm00031ab040470, Zm00031ab000700, Zm00031ab010990, Zm00031ab070300, Zm00031ab093090, Zm00031ab120030, Zm00031ab125510, Zm00031ab142040, Zm00031ab154460, Zm00031ab160210, Zm00031ab175160, Zm00031ab231290, Zm00031ab287450, Zm00031ab294660, Zm00031ab297020, Zm00031ab297030, Zm00031ab364230, Zm00031ab385800, Zm00031ab011470, Zm00031ab209340, Zm00031ab269160, Zm00031ab414260, Zm00031ab447560, Zm00031ab039450, Zm00031ab039460, Zm00031ab086650, Zm00031ab096640, Zm00031ab104380, Zm00031ab105020, Zm00031ab164650, Zm00031ab164670, Zm00031ab182950, Zm00031ab204780, Zm00031ab328530, Zm00031ab403820

This is the pathway C4 photosynthetic carbon assimilation cycle, PEPCK type

Identifier: PWY-7117
Synonyms: C4 photosynthesis, PEPCK type
Pathway class: Photosynthesis
Expected taxonomic range: Magnoliopsida; Poaceae
Expected taxonomic range: Poaceae
References: PMID 17337522, 8215437, 20188622

Summary (from the reference record of this pathway):
RUBISCO (ribulose bisphosphate carboxylase/oxygenase) has both carboxylase (photosynthetic CO2 fixation) and oxygenase (photorespiration) activities. The carboxylase activity requires high CO2/O2 ratio to fix CO2, whereas the oxygenase activity acts at a decreased CO2/O2 ratio. At the time when RUBISCO first evolved, atmospheric CO2 concentration was very high and favored its carboxylase activity. However, later in evolution, atmospheric O2 began to rise and RUBISCO's oxygenase activity increased while carboxylase activity decreased. At current CO2 levels, photorespiration can reduce photosynthesis by more than 40%. C4 plants have evolved to respond to lowered CO2 level. The C4 photosynthetic carbon assimilation cycle depends on a specific Kranz anatomy to transport CO2 from the mesophyll cells to bundle sheath cells via C4 acids. Once inside the bundle sheath cells, CO2 is released from the C4 acids and thus generates a much higher concentration of CO2 to achieve a suppression of photorespiration and maximization of photosynthesis. There are at least three variations of the C4 photosynthetic carbon assimilation cycle in plants, namely the NADP-ME, NAD-ME, or PEPCK type. The major difference between the NADP- and NAD-ME types is the cosubstrate (NADP v.s. NAD) used by the malic enzyme that releases CO2 from malate. The PEPCK type employs a phosphoenolpyruvate carboxykinase to release CO2 from the C4 acid oxaloacetate (OAA). Depicted here is the PEPCK (phosphoenolpyruvate carboxykinase) variant. Note that the pathway spans two cell types, mesophyll and bundle sheath. The initial CO2 fixation occurs in the mesophyll cells in the form of OAA which is subsequently converted to aspartate. Aspartate enters the bundle sheath cells and is converted to back to OAA. Inside the bundle sheathe cells CO2 is released from OAA by PEPCK. Pyruvate reenters the mesophyll cells and replenishes phosphoenolpyruvate. While not all OAAs initially formed in the mesophyll cells following carbon fixation are converted to aspartate. Some are converted to malate. Malate enters the bundle sheath cells and releases CO2 by a malic enzyme, similar to the NAD-ME C4 pathway. The major reason for a NAD-ME portion of C4 pathway in the PEPCK type is to provide NADH in the bundle sheath cells [PMID 20188622]. NADH can be used for the production of ATP that is required to drive the PEPCK reaction.
